A KEGG organism pathway
Organism: Epilithonimonas vandammei (Prokaryotes > Bacteria > Bacteroidota > Epilithonimonas)
The steps and any description are KEGG's general ones. This genome's genes are matched to them by orthology.
Only part of this genome's gene assignments is listed here.

## Reactions
[Dihydrolipoyllysine-residue succinyltransferase] S-glutaryldihydrolipoyllysine => Glutaryl-CoA. Glutaryl-CoA + Enzyme N6-(dihydrolipoyl)lysine <=> CoA + [Dihydrolipoyllysine-residue succinyltransferase] S-glutaryldihydrolipoyllysine (R02571, EC 2.3.1.61). Catalysed by 2-oxoglutarate dehydrogenase E2 component (dihydrolipoamide succinyltransferase): odhB (EIB75_07070).
Enzyme N6-(dihydrolipoyl)lysine => Enzyme N6-(lipoyl)lysine. Enzyme N6-(dihydrolipoyl)lysine + NAD+ <=> Enzyme N6-(lipoyl)lysine + NADH + H+ (R07618, EC 1.8.1.4). Catalysed by dihydrolipoyl dehydrogenase: lpdA (EIB75_05385), lpdA (EIB75_07340).

Name of this pathway: Lysine degradation - Epilithonimonas vandammei
KEGG pathway eva00310
Class: Metabolism > Amino acid metabolism
